EMBL GEMs Hymenobacter gelipurpurascens DSM 11116: genome-scale metabolic model of Hymenobacter gelipurpurascens DSM 11116
Built automatically with CarveMe from the RefSeq genome (Machado et al. 2018, PMID 30192979).

The model has 1658 reactions, 1214 metabolites and 716 genes. Metabolites by compartment: cytosol 844, periplasm 203, extracellular space 167.
The model file names no subsystems; reactions are grouped by the subsystem or pathway that their identifiers have in BiGG, VMH, KEGG or MetaCyc, so a group may be only a fragment of its pathway.

Subsystems (reactions, genes):
- Exchange and demand reactions: 165, 0
- Glycerophospholipid metabolism: 118, 13
- Transport, Inner Membrane: 112, 39
- Cofactor and Prosthetic Group Biosynthesis: 107, 91
- Cell Envelope Biosynthesis: 99, 45
- Alternate Carbon Metabolism: 96, 81
- Nucleotide Salvage Pathway: 90, 53
- Transport, Outer Membrane Porin: 83, 4
- Transport: 55, 19
- Lipopolysaccharide Biosynthesis / Recycling: 54, 26
- Membrane Lipid Metabolism: 45, 27
- Transport, extracellular: 41, 21
- Murein Recycling: 30, 14
- Inorganic Ion Transport and Metabolism: 27, 16
- Arginine and proline metabolism: 25, 21
- Purine and Pyrimidine Biosynthesis: 24, 22
- Valine, leucine, and isoleucine metabolism: 21, 16
- Transport, Outer Membrane: 20, 6
- Methionine Metabolism: 19, 12
- Tyrosine, Tryptophan, and Phenylalanine Metabolism: 19, 24
- Glycolysis / Gluconeogenesis: 18, 26
- Lysine metabolism: 16, 9
- Histidine metabolism: 15, 16
- Cysteine Metabolism: 14, 18
- Amino acids and related molecules: 13, 10
- Murein Biosynthesis: 12, 10
- Threonine and Lysine Metabolism: 12, 16
- Oxidative Phosphorylation: 12, 16
- Reactions with no subsystem: 12, 8
- Citric Acid Cycle: 11, 14
- Nitrogen metabolism: 11, 6
- Pentose phosphate pathway: 11, 16
- Folate Metabolism: 10, 8
- Membrane Metabolism: 10, 1
- Alanine and Aspartate Metabolism: 8, 11
- Glycine and Serine Metabolism: 8, 9
- Lipids: 7, 8
- Pyruvate metabolism: 7, 5
- Tyrosine metabolism: 6, 3
- Aromatic Compound degradation: 6, 4
- Aromatic Compounds Degradation, B Ketoadipate pathway: 6, 3
- Xylan Metabolism: 6, 4
- Glutamate metabolism: 6, 7
- 4 hydroxyphenylacetate catabolism: 5, 4
- Vitamins and Cofactor Biosynthesis: 5, 4
- Carbohydrates and related molecules: 5, 3
- Sulfur metabolism: 5, 3
- Valine, leucine and isoleucine degradation: 5, 2
- Anaplerotic Reactions: 5, 6
- NAD Metabolism: 5, 3
- PHAs Metabolism: 4, 1
- Amino Acid Metabolism: 4, 3
- Methylglyoxal Metabolism: 4, 6
- Pyrimidine metabolism: 4, 3
- Fatty acid synthesis: 4, 2
- Central Metabolism: 4, 8
- Glycine, serine, alanine, and threonine metabolism: 4, 4
- Pentose and glucuronate interconversions: 3, 3
- Riboflavin metabolism: 3, 3
- Propanoate metabolism: 3, 4
- Butanoate metabolism: 3, 3
- Lysine biosynthesis: 3, 2
- Nucleotide Metabolism: 3, 3
- TCA cycle: 3, 7
- Starch metabolism: 3, 2
- Starch and sucrose metabolism: 3, 5
- Other Amino Acid Metabolism: 3, 3
- Glyoxylate and dicarboxylate metabolism: 3, 4
- Fatty Acid Degradation: 2, 4
- Nucleotides and nucleic acids: 2, 1
- Nucleotides: 2, 3
- Glycerolipid metabolism: 2, 4
- Redox Metabolism: 2, 3
- Glycine, serine and threonine metabolism: 2, 2
- Alternate Carbon and Nitrogen source, Amines and Polyamines Metabolism: 2, 3
- cyanophycin metabolism: 2, 2
- Membrane bioenergetics: 2, 1
- Polyprenyl Metabolism: 2, 1
- Energy Metabolism: 2, 1
- Galactose metabolism: 2, 1
- Glucan Metabolism: 2, 3
- Glutathione metabolism: 2, 1
- Laminarine Metabolism: 2, 3
- Biomass and maintenance functions: 2, 3
- Gluconeogenesis: 2, 1
- Respiration: 2, 3
- Ubiquinone and other terpenoid-quinone biosynthesis: 1, 1
- Benzoate degradation: 1, 1
- Urea cycle and metabolism of amino groups: 1, 1
- Carbohydrate Metabolism: 1, 0
- Pyruvate Met: 1, 1
- Purine metabolism (De novo): 1, 2
- IMP Biosynthesis: 1, 3
- Phenylalanine, tyrosine and tryptophan biosynthesis: 1, 2
- Purine metabolism: 1, 1
- Folate biosynthesis: 1, 2
- UTP/CTP de novo Synthesis: 1, 1
- Phenylacetyl-CoA pathway: 1, 3
- Pyrimidine catabolism: 1, 1
- Fatty acid activation: 1, 2
- Fatty Acid Metabolism: 1, 0
- Methane metabolism: 1, 2
- Photosynthesis: 1, 0
- Glycolysis: 1, 2
- One carbon pool by folate: 1, 2
- Glycogen Metabolism: 1, 1
- Citrate cycle (TCA cycle): 1, 1
- Fatty acid elongation: 1, 2
- Respiratory chain: 1, 0
- Terpenoid backbone biosynthesis: 1, 1
- 1 2 Propanediol Catabolism: 1, 1
- Inositol Metabolism: 1, 1
- Nicotinate and nicotinamide metabolism: 1, 1
- Other: 1, 0
- Nitrite metabolism: 1, 1
- Aromatic Acid Breakdown: 1, 1
- Phenylalanine metabolism: 1, 6
- Vitamin B6 metabolism: 1, 1
- Pyridoxine Metabolism: 1, 1
- Alternate Carbon source: 1, 0
- Cofactor Metabolism: 1, 1
- Phosphate and sulfur: 1, 2
- Lipopolysaccharide biosynthesis: 1, 1
- Cofactor and Prosthetic Group Metabolism: 1, 3
- Tryptophan metabolism: 1, 1

Biomass reaction Biomass reaction: 0.000215957 10-Formyltetrahydrofolate + 0.497466 L-Alanine + 0.000215957 S-Adenosyl-L-methionine + 0.286451 L-Arginine + 0.233442 L-Asparagine + 0.233442 L-Aspartate + 52.4155 ATP + 0.00504062 Calcium + 0.00504062 Chloride + 0.000557809 Coenzyme A + 9.68419e-05 Co2+ + 0.129292 CTP + 0.000686609 Cu2+ + 0.0886878 L-Cysteine + 0.0253397 DATP + 0.0261638 DCTP + 0.0261638 DGTP + 0.0253397 DTTP + 0.000215957 Flavin adenine dinucleotide oxidized + 0.00650293 Fe2+ + 0.00756142 Fe3+ + 0.254849 L-Glutamine + 0.254849 L-Glutamate + 0.59329 Glycine + 0.208303 GTP + 47.0666 H2O + 0.0917461 L-Histidine + 0.281354 L-Isoleucine + 0.189029 Potassium + 0.436303 L-Leucine + 0.332324 L-Lysine + 0.148832 L-Methionine + 0.00840103 Magnesium + 0.000215957 5,10-Methylenetetrahydrofolate + 0.000669178 Mn2+ + 9.68419e-05 Menaquinol 8 + 0.00177318 Nicotinamide adenine dinucleotide + 0.000432883 Nicotinamide adenine dinucleotide phosphate + 0.179414 L-Phenylalanine + 0.214074 L-Proline + 0.000215957 Pyridoxal 5'-phosphate + 0.000215957 Riboflavin + 0.208977 L-Serine + 0.004201 Sulfate + 0.000215957 5,6,7,8-Tetrahydrofolate + 0.000215957 Thiamine diphosphate + 0.245675 L-Threonine + 0.0550478 L-Tryptophan + 0.133541 L-Tyrosine + 0.0968419 Undecaprenyl-diphospho-N-acetylmuramoyl-(N-acetylglucosamine)-L-ala-D-glu-meso-2,6-diaminopimeloyl-D-ala-D-ala + 0.139553 UTP + 0.409798 L-Valine + 0.000330231 Zinc => 52.2462 ADP + 52.2462 H+ + 52.242 Phosphate + 0.749462 Diphosphate